Phosphatidylserine biosynthesis in Daphnia similis

Class: Phospholipid metabolism. Proteins placed by automatic annotation (unreviewed entries).

Member: L-serine-phosphatidylethanolamine phosphatidyltransferase (EC 2.7.8.29). Genes: EOG090X05CZ (A0A4Y7LWQ7)
  a 1,2-diacyl-sn-glycero-3-phosphoethanolamine + L-serine = a 1,2-diacyl-sn-glycero-3-phospho-L-serine + ethanolamine [RHEA:27606]
